Organism: Candidatus Pantoea soli. Proteins placed by automatic annotation (unreviewed entries).

Other members. Genes: arnT (D8B20_18370, A0A518XI76), arnT (D8B20_20965, A0A518XJM8)

Pathway: 4-amino-4-deoxy-beta-L-arabinose-lipid A biosynthesis (lipopolysaccharide metabolism) in Candidatus Pantoea soli.
